Path2Models BMID000000142146: D-Arginine and D-ornithine metabolism
Organism: Thiomonas sp. (strain 3As)
3 reactions and 1 gene.
The model assigns no subsystems; reactions are grouped by the KEGG pathway of their KEGG reaction, so a group may be only a fragment of its pathway. Arrows are two-way because the pipeline did not curate directions.

reaction | equation | compartment | EC | gene rule | PMID
D-Arginine:2-oxoglutarate aminotransferase | D-argininium(1+) + a 2-oxocarboxylate ⇌ 5-guanidino-2-oxopentanoate + a D-amino acid | intracellular | 2.6.1.21 | THI_RS15910 | -
D-Ornithine:2-oxoglutarate aminotransferase | D-ornithinium(1+) + a 2-oxocarboxylate ⇌ 5-amino-2-oxopentanoic acid zwitterion + a D-amino acid | intracellular | 2.6.1.21 | THI_RS15910 | -
D-Ornithine:oxygen oxidoreductase (deaminating) | NH4(+) + 5-amino-2-oxopentanoic acid zwitterion + hydrogen peroxide ⇌ D-ornithinium(1+) + H2O + dioxygen | intracellular | 1.4.3.3 | THI_RS15910 | -